Organism: Dyella solisilvae. Proteins placed by automatic annotation (unreviewed entries).

Sub-pathway: L-homocysteine from S-adenosyl-L-homocysteine
Step 1 of 1: adenosylhomocysteinase (EC 3.13.2.1). Genes: ahcY (DVT68_07675, A0A370K6X7)
  S-adenosyl-L-homocysteine + H2O = L-homocysteine + adenosine [RHEA:21708]

Pathway: L-homocysteine biosynthesis (amino-acid biosynthesis) in Dyella solisilvae.
